1891094.4 (emmamglass/ProbioticsAndWomensHealth): Ubiquinone and other terpenoid-quinone biosynthesis
Organism: Pandoraea fibrosis
27 reactions and 53 genes.
The model file names no subsystems; reactions are grouped by the subsystem or pathway that their identifiers have in BiGG, VMH, KEGG or MetaCyc, so a group may be only a fragment of its pathway.
Identifiers like scs:Sta7437_3159 are KEGG genes, often of other species, which seem to stand in for this genome's matching genes.

1. RXN-2562 (rxn23800_c), EC 2.1.1.95
   S-Adenosyl-L-methionine + delta-Tocopherol → S-Adenosyl-homocysteine + beta-Tocopherol + H+  (cytosol)
   Genes: scs:Sta7437_3159 or ery:CP97_05405 or gmr:GmarT_17950

2. R05614 (rxn32357_c), EC 2.1.1.64
   2-Octaprenyl-3-methyl-5-hydroxy-6-methoxy-1,4-benzoquinone + S-Adenosyl-L-methionine ⇌ Ubiquinone-8 + S-Adenosyl-homocysteine + 3 H+  (cytosol)
   Genes: gbm:Gbem_3445 or pfib:PI93_014805 or nml:Namu_4401 or sus:Acid_7436 or pfib:PI93_019165 or maru:FIU81_16230

3. S-Adenosyl-L-Methionine:3-(All-Trans-Octaprenyl)Benzene-1,2-Diol 2-O-Methyltransferase (rxn03395_c), EC 2.1.1.222
   2-Octaprenyl-6-hydroxyphenol + S-Adenosyl-L-methionine ⇌ 2-Octaprenyl-6-methoxyphenol + S-Adenosyl-homocysteine + H+  (cytosol)
   Genes: gbm:Gbem_3445 or pfib:PI93_014805 or nml:Namu_4401 or sus:Acid_7436 or pfib:PI93_019165 or maru:FIU81_16230

4. S-Adenosyl-L-Methionine:3-Polyprenylcatechol 1-O-Methyltransferase; (rxn33220_c), EC 2.1.1.-, 2.1.1.222
   3-Polyprenylcatechol + S-Adenosyl-L-methionine ⇌ 2-Polyprenyl-6-methoxyphenol + S-Adenosyl-homocysteine + H+  (cytosol)
   Genes: gbm:Gbem_3445 or pfib:PI93_014805 or nml:Namu_4401 or sus:Acid_7436 or pfib:PI93_019165 or maru:FIU81_16230

5. R08781 (rxn15785_c), EC 2.1.1.114, 2.1.1.64
   2-Polyprenyl-3-methyl-5-hydroxy-6-methoxy-1,4-benzoquinone + S-Adenosyl-L-methionine ⇌ S-Adenosyl-homocysteine + Q  (cytosol)
   Genes: gbm:Gbem_3445 or pfib:PI93_014805 or nml:Namu_4401 or sus:Acid_7436 or pfib:PI93_019165 or maru:FIU81_16230

6. R08774 (rxn15783_c), EC 2.1.1.201
   2-Polyprenyl-6-methoxy-1,4-benzoquinone + S-Adenosyl-L-methionine ⇌ 2-Polyprenyl-3-methyl-6-methoxy-1,4-benzoquinone + S-Adenosyl-homocysteine + H+  (cytosol)
   Genes: nco:AAW31_04240 or gbi:PG2T_00760 or eak:EKH55_3829 or pfib:PI93_003945

7. S-Adenosyl-L-Methione:Demethylmenaquinone Methyltransferase (rxn06831_c), EC 2.1.1.163
   2dmmq7 + S-Adenosyl-L-methionine ⇌ S-Adenosyl-homocysteine + H+ + mql7  (cytosol)
   Genes: nco:AAW31_04240 or gbi:PG2T_00760 or eak:EKH55_3829 or pfib:PI93_003945

8. S-adenosyl-L-methione:demethylmenaquinol methyltransferase (rxn16584_c), EC 2.1.1.163
   Demethylmenaquinol + S-Adenosyl-L-methionine ⇌ S-Adenosyl-homocysteine + H+ + Menaquinol  (cytosol)
   Genes: nco:AAW31_04240 or gbi:PG2T_00760 or eak:EKH55_3829 or pfib:PI93_003945

9. Nadh:Menaquinone Oxidoreductase (rxn11156_c), EC 1.6.5.2
   mql7 + NADH + H+ ⇌ Menaquinol + NAD  (cytosol)
   Genes: ppis:B1L02_12600 or psty:BFS30_15955 or cnk:EG343_01320 or dat:HRM2_16600 or pfib:PI93_009110 or pfib:PI93_007345 or esj:SJ05684_b55300 or pfib:PI93_010485 or pact:CA264_10595 or pfib:PI93_021570 or pfib:PI93_013195 or bum:AXG89_36695

10. R08775 (rxn15784_c), EC 1.14.13.-
   NADPH + O2 + 2-Polyprenyl-3-methyl-6-methoxy-1,4-benzoquinone ⇌ 2-Polyprenyl-3-methyl-5-hydroxy-6-methoxy-1,4-benzoquinone + H2O + NADP  (cytosol)
   Genes: pfib:PI93_006225

11. R08773 (rxn15782_c), EC 1.14.13.-
   O2 + 2-Polyprenyl-6-methoxyphenol ⇌ 2-Polyprenyl-6-methoxy-1,4-benzoquinone + H2O  (cytosol)
   Genes: pfib:PI93_006720

12. S-adenosyl-L-methionine:gamma-tocopherol 5-O-methyltransferase (rxn27334_c), EC 2.1.1.95
   gamma-Tocopherol + S-Adenosyl-L-methionine → Vitamin E + S-Adenosyl-homocysteine + H+  (cytosol)
   Genes: scs:Sta7437_3159 or ery:CP97_05405 or gmr:GmarT_17950

13. rxn03397_c, EC 2.1.1.201
   2-Octaprenyl-6-methoxy-1,4-benzoquinone + S-Adenosyl-L-methionine → 2-Octaprenyl-3-methyl-6-methoxy-1,4-benzoquinone + S-Adenosyl-homocysteine + H+  (cytosol)
   Genes: nco:AAW31_04240 or gbi:PG2T_00760 or eak:EKH55_3829 or pfib:PI93_003945

14. rxn04674 (rxn04674_c), EC 2.1.1.163
   Demethylphylloquinone + S-Adenosyl-L-methionine → Vitamin K1 + S-Adenosyl-homocysteine + H+  (cytosol)
   Genes: nco:AAW31_04240 or gbi:PG2T_00760 or eak:EKH55_3829 or pfib:PI93_003945

15. 4-Hydroxybenzoyl-CoA hydrolase (rxn00965_c), EC 3.1.2.23
   4-Hydroxybenzoyl-CoA + H2O → 4-Hydroxybenzoate + CoA + H+  (cytosol)
   Genes: pfib:PI93_011470 or apac:S7S_06315 or ppru:FDP22_11895 or papi:SG18_23380

16. All-Trans-Octaprenyl-Diphosphate:4-Hydroxybenzoate 3-Octaprenyltransferase (rxn03893_c), EC 2.5.1.-, 2.5.1.39
   4-Hydroxybenzoate + Farnesylfarnesylgeraniol → 3-Octaprenyl-4-hydroxybenzoate + PPi + H+  (cytosol)
   Genes: pfib:PI93_008240

17. Polyisopentenylpyrolinate:4-hydroxybenzoate nonaprenyltransferase (rxn11643_c), EC 2.5.1.-, 2.5.1.39
   Polyprenyl diphosphate + 4-Hydroxybenzoate ⇌ PPi + H+ + 4-Hydroxy-3-polyprenylbenzoate  (cytosol)
   Genes: pfib:PI93_008240

18. 4-hydroxy-3-polyprenylbenzoate carboxy-lyase (rxn33766_c), EC 4.1.1.-
   2-Polyprenylphenol + CO2 ⇌ 4-Hydroxy-3-polyprenylbenzoate + H+  (cytosol)
   Genes: pfib:PI93_020950 or pfib:PI93_005910 or aar:Acear_0505 or rle:RL4461 or pfib:PI93_022535

19. Tyrosine Transaminase (rxn37937_c), EC 2.6.1.1, 2.6.1.5, 2.6.1.57
   2-Oxoglutarate + L-Tyrosine ⇌ L-Glutamate + p-hydroxyphenylpyruvate  (cytosol)
   Genes: pfib:PI93_018160 or pfib:PI93_018765 or pfib:PI93_005435 or pfib:PI93_004970 or pfib:PI93_021435 or halu:HUG12_01285 or erz:ER308_09930 or pfib:PI93_003360

20. 4-Hydroxyphenylpyruvate-Dioxygenase-Rxn.E (rxn37995_c), EC 1.13.11.27
   p-hydroxyphenylpyruvate + O2 → CO2 + Homogentisate  (cytosol)
   Genes: pfib:PI93_003370

21. rxn03394 (rxn03394_c), EC 1.14.13.-
   2-Octaprenylphenol + NADPH + O2 + H+ → 2-Octaprenyl-6-hydroxyphenol + H2O + NADP  (cytosol)
   Genes: pfib:PI93_005990

22. 2-polyprenylphenol,NADPH:oxygen oxidoreductase (6-hydroxylating) (rxn32466_c)
   NADPH + O2 + H+ + 2-Polyprenylphenol ⇌ H2O + NADP + 3-Polyprenylcatechol  (cytosol)
   Genes: pfib:PI93_005990

23. chorismate pyruvate-lyase (4-hydroxybenzoate-forming) (rxn00966_c), EC 4.1.3.40
   Chorismate → Pyruvate + 4-Hydroxybenzoate  (cytosol)
   Genes: pfib:PI93_018845

24. 1,4-dihydroxy-2-naphthoyl-CoA hydrolase (rxn25494_c), EC 3.1.2.28
   1,4-Dihydroxy-2-naphthoyl-CoA + H2O → 1-4-Dihydroxy-2-naphthoate + CoA + H+  (cytosol)
   Genes: mthi:C7M52_01595 or rid:RIdsm_02870

25. R08588 (rxn15754_c), EC 1.21.-.-
   Dehypoxanthine futalosine → Cyclic de-hypoxanthine futalosine + 2 H+  (cytosol)
   Genes: tts:Ththe16_1102

26. 5-Enolpyruvoyl-6-Hydroxy-2-Succinylcyclohex-3-Ene-1-Carboxylate Pyruvate-Lyase [(1R,6R)-6-Hydroxy-2-Succinylcyclohexa-2,4-Diene-1-Carboxylate-Forming] (rxn25492_c), EC 4.2.99.20
   2-Succinyl-5-enolpyruvyl-6-hydroxy-3-cyclohexene-1-carboxylate → SHCHC + Pyruvate  (cytosol)
   Genes: cag:Cagg_1168

27. R07501 (rxn23797_c), EC 2.1.1.-, 2.1.1.295
   2-Methyl-6-phytylquinol + S-Adenosyl-L-methionine → 2,3-Dimethyl-5-phytylquinol + S-Adenosyl-homocysteine + H+  (cytosol)
   Genes: tar:TALC_00982